# Glycerophospholipid metabolism - Secundilactobacillus paracollinoides
KEGG pathway lpd00564
Organism: Secundilactobacillus paracollinoides (Prokaryotes > Bacteria > Bacilli > Secundilactobacillus)
Genes are placed on KEGG's reference pathway by orthology. The organism may not use every step.
Class: Metabolism > Lipid metabolism

[Reactions]
Phosphatidate => CDP-diacylglycerol. CTP + Phosphatidate <=> Diphosphate + CDP-diacylglycerol (R01799, EC 2.7.7.41). Catalysed by phosphatidate cytidylyltransferase: AYR62_04960.
1,2-Diacyl-sn-glycerol => Phosphatidate. ATP + 1,2-Diacyl-sn-glycerol <=> ADP + Phosphatidate (R02240, EC 2.7.1.107). Catalysed by diacylglycerol kinase (ATP): AYR62_08045.
sn-Glycero-3-phosphocholine => sn-Glycerol 3-phosphate + Choline. sn-Glycero-3-phosphocholine + H2O <=> Choline + sn-Glycerol 3-phosphate (R01030, EC 3.1.4.46). Catalysed by glycerophosphoryl diester phosphodiesterase: AYR62_00240, AYR62_03185, AYR62_03935.
sn-Glycerol 3-phosphate <=> Glycerone phosphate. sn-Glycerol 3-phosphate + NAD+ <=> Glycerone phosphate + NADH + H+ (R00842, EC 1.1.1.94). Catalysed by glycerol-3-phosphate dehydrogenase (NAD(P)+): AYR62_03370.
1-Acyl-sn-glycerol 3-phosphate => Phosphatidate. Phosphatidate + CoA <=> 1-Acyl-sn-glycerol 3-phosphate + Acyl-CoA (R02241, EC 2.3.1.51). Catalysed by 1-acyl-sn-glycerol-3-phosphate acyltransferase: AYR62_04905, AYR62_06205.
sn-Glycerol 3-phosphate <=> Glycerone phosphate. sn-Glycerol 3-phosphate + NADP+ <=> Glycerone phosphate + NADPH + H+ (R00844, EC 1.1.1.94). Catalysed by glycerol-3-phosphate dehydrogenase (NAD(P)+): AYR62_03370.
sn-Glycerol 3-phosphate => CDP-glycerol. CTP + sn-Glycerol 3-phosphate <=> Diphosphate + CDP-glycerol (R00856, EC 2.7.7.39). Catalysed by glycerol-3-phosphate cytidylyltransferase: AYR62_07920.
sn-Glycerol 3-phosphate => 1-Acyl-sn-glycerol 3-phosphate. Acyl phosphate + sn-Glycerol 3-phosphate <=> 1-Acyl-sn-glycerol 3-phosphate + Orthophosphate (R12241, EC 2.3.1.275). Catalysed by acyl phosphate:glycerol-3-phosphate acyltransferase: AYR62_06025, AYR62_06200.
Ethanolamine <=> Acetaldehyde. Ethanolamine <=> Acetaldehyde + Ammonia (R00749, EC 4.3.1.7). Catalysed by ethanolamine ammonia-lyase large subunit: AYR62_01780; ethanolamine ammonia-lyase small subunit: AYR62_01785.
sn-Glycero-3-phosphoethanolamine => Ethanolamine + sn-Glycerol 3-phosphate. sn-Glycero-3-phosphoethanolamine + H2O <=> Ethanolamine + sn-Glycerol 3-phosphate (R01470, EC 3.1.4.46). Catalysed by glycerophosphoryl diester phosphodiesterase: AYR62_00240, AYR62_03185, AYR62_03935.
CDP-diacylglycerol => Phosphatidylglycerophosphate. CDP-diacylglycerol + sn-Glycerol 3-phosphate <=> CMP + Phosphatidylglycerophosphate (R01801, EC 2.7.8.5). Catalysed by CDP-diacylglycerol---glycerol-3-phosphate 3-phosphatidyltransferase: AYR62_04085.
Phosphatidylglycerol => Cardiolipin. 2 Phosphatidylglycerol <=> Cardiolipin + Glycerol (R07390, EC 2.7.8.-). Catalysed by cardiolipin synthase A/B: AYR62_14315, AYR62_04060, AYR62_08145.
